A KEGG organism pathway
Organism: Actinomyces massiliensis (Prokaryotes > Bacteria > Actinomycetota > Actinomyces)
Projected from a reference pathway through KEGG orthologs, so not all of it need apply to this organism.

Reactions:
  6,7-Dimethyl-8-(D-ribityl)lumazine => Riboflavin. 2 6,7-Dimethyl-8-(D-ribityl)lumazine <=> Riboflavin + 5-Amino-6-(1-D-ribitylamino)uracil (R00066, EC 2.5.1.9). Catalysed by riboflavin synthase: QU670_09530.
  Riboflavin => FMN. ATP + Riboflavin <=> ADP + FMN (R00549, EC 2.7.1.26). Catalysed by riboflavin kinase / FMN adenylyltransferase: QU670_05490.
  FMN => FAD. ATP + FMN <=> Diphosphate + FAD (R00161, EC 2.7.7.2). Catalysed by riboflavin kinase / FMN adenylyltransferase: QU670_05490.
  FMN => Reduced FMN. Reduced FMN + NADP+ <=> FMN + NADPH + H+ (R05706, EC 1.5.1.38). Catalysed by FMN reductase: QU670_10415.
  Prenol => Dimethylallyl phosphate. Prenol + ATP <=> Dimethylallyl phosphate + ADP (R12897, EC 2.7.1.-). Catalysed by hydroxyethylthiazole kinase: thiM (QU670_11745).

This pathway is Riboflavin metabolism - Actinomyces massiliensis.
KEGG pathway amas00740
Class: Metabolism > Metabolism of cofactors and vitamins
